Organism: Cellulomonas flavigena DSM 20109. Proteins placed by automatic annotation (unreviewed entries).

Member: pyridoxal 5'-phosphate synthase (glutamine hydrolyzing) (EC 4.3.3.6). Genes: pdxS (Cfla_1789, D5UEM6)
  aldehydo-D-ribose 5-phosphate + D-glyceraldehyde 3-phosphate + L-glutamine = pyridoxal 5'-phosphate + L-glutamate + phosphate + 3 H2O + H(+) [RHEA:31507]
Member: pyridoxal 5'-phosphate synthase (glutamine hydrolyzing) (EC 4.3.3.6); glutaminase (EC 3.5.1.2). Genes: pdxT (Cfla_1792, D5UEM9)
  aldehydo-D-ribose 5-phosphate + D-glyceraldehyde 3-phosphate + L-glutamine = pyridoxal 5'-phosphate + L-glutamate + phosphate + 3 H2O + H(+) [RHEA:31507]
  L-glutamine + H2O = L-glutamate + NH4(+) [RHEA:15889]

Pathway: pyridoxal 5'-phosphate biosynthesis (cofactor biosynthesis) in Cellulomonas flavigena DSM 20109.
